Organism: Anthoceros agrestis
Source: MapMan bin assignment (PLAZA 5.0)

Genes assigned to this bin (1):
- AagrBONN_evm.TU.Sc2ySwM_344.4374

MapMan bin: Cell wall organisation > cellulose > cellulose modification > class-C endo-1,4-beta-glucanase
Identifier: 21.1.3.2
Parent bin: Cell wall organisation > cellulose > cellulose modification
